Pentose phosphate pathway in Palaeococcus pacificus DY20341

Genome GCF_000725425.1 (Euryarchaeota); 1 of 8 orthologous groups present.

- RpiA, Ribose 5-phosphate isomerase A (COG0120; EC 5.3.1.6): PAP_RS10035 (WP_048165868.1, 226 aa)
Not found in this genome: Zwf (COG0364), Pgl (COG0363), Gnd (COG0362), Rpe (COG0036), RpiB (COG0698), TktA (COG0021), TalB (COG0176)
